Organism: Marinobacter similis. Proteins placed by automatic annotation (unreviewed entries).

Sub-pathway: lipid IV(A) from (3R)-3-hydroxytetradecanoyl-[acyl-carrier-protein] and UDP-N-acetyl-alpha-D-glucosamine
Step 1 of 6: acyl-[acyl-carrier-protein]--UDP-N-acetylglucosamine O-acyltransferase (EC 2.3.1.129). Genes: lpxA (AU14_16800, W5YT34)
  a (3R)-hydroxyacyl-[ACP] + UDP-N-acetyl-alpha-D-glucosamine = a UDP-3-O-[(3R)-3-hydroxyacyl]-N-acetyl-alpha-D-glucosamine + holo-[ACP] [RHEA:67812]
Step 4 of 6: UDP-2,3-diacylglucosamine diphosphatase (EC 3.6.1.54). Genes: lpxH (AU14_14490, W5YKM0)
  UDP-2-N,3-O-bis[(3R)-3-hydroxytetradecanoyl]-alpha-D-glucosamine + H2O = 2-N,3-O-bis[(3R)-3-hydroxytetradecanoyl]-alpha-D-glucosaminyl 1-phosphate + UMP + 2 H(+) [RHEA:25213]
Step 6 of 6: tetraacyldisaccharide 4'-kinase (EC 2.7.1.130). Genes: lpxK (AU14_00605, W5YFL4)
  a lipid A disaccharide + ATP = a lipid IVA + ADP + H(+) [RHEA:67840]

Pathway: lipid IV(A) biosynthesis (glycolipid biosynthesis) in Marinobacter similis.
